RHOG GTPase cycle

Organism: Canis familiaris
Source: Reactome R-CFA-9013408

Inferred computationally, by protein orthology, from the curated human pathway; names of forms and residue numbers follow that pathway's proteins.

PMID: 32089990, 18075254, 9614181, 9285711, 32377503, 1620121

Parent pathway: RHO GTPase cycle

Steps, following the curated links (steps without a link are placed after those that make their inputs):

Step 1. RHOG GEFs activate RHOG
Reaction: GTP [cytosol] + RHOG:GDP [plasma membrane] → GDP [cytosol] + RHOG:GTP [plasma membrane]
Enzyme or catalyst: RHOG GEFs [cytosol], guanyl-nucleotide exchange factor activity
Where:
  RHOG:GDP = complex of RHOG, GDP
  RHOG:GTP = complex of RHOG, GTP
  RHOG GEFs = any of Homologues of ITSN1, KALRN, MCF2, PREX1, VAV1, VAV3, ARHGEF16, ARHGEF26, ARHGEF5, MCF2L, VAV2
  Homologues of ITSN1 = any of A0A8I3P9Q7, ITSN1
PMID: 11864571, 10523675, 19713215, 7476457, 12221096, 21621533, 20679435, 15133129, 25862245, 24659802, 10652265, 9822605, 23255595, 11704860, 28196833, 12376551, 12177196
Next: step 6, step 2, step 4

Step 2. RHOG translocates to the ER membrane
Reaction: RHOG:GTP [plasma membrane] → RHOG:GTP [endoplasmic reticulum membrane]
PMID: 11689693
Next: step 3

Step 3. RHOG binds effectors at the ER membrane
Reaction: RHOG:GTP + RHOG endoplasmic reticulum effectors → RHOG:GTP:RHOG endoplasmic reticulum effectors
Location: endoplasmic reticulum membrane
Where:
  RHOG endoplasmic reticulum effectors = any of KTN1, ANKLE2, EMD, ESYT1, LBR, RBM39(2-911), LETM1, LMAN1, NDUFA5, PGRMC2, STX5, VAPB, VRK2, PalmC-YKT6
  PalmC-YKT6: with S-palmitoyl-L-cysteine at 194
  RHOG:GTP:RHOG endoplasmic reticulum effectors = complex of RHOG:GTP, RHOG endoplasmic reticulum effectors
PMID: 31871319, 11689693

Step 4. RHOG GAPs stimulate RHOG GTPase activity
Reaction: RHOG:GTP [plasma membrane] + H2O [cytosol] → Pi [cytosol] + RHOG:GDP [plasma membrane]
Enzyme or catalyst: RHOG GAPs [cytosol], GTPase activator activity
Where:
  RHOG GAPs = any of ARHGAP35, ARHGAP1, ARHGAP5, ARHGAP21, ARHGAP32, ARHGAP39, DEPDC1B, OPHN1, PIK3R1
PMID: 31871319, 25024229, 25721503, 16777452, 27481945, 17765681

Step 5. GDIs block activation of RHOG
Reaction: ARHGDIA,ARHGDIB,ARHGDIG [cytosol] + RHOG:GDP [plasma membrane] → RHOG GDIs:RHOG:GDP [cytosol]
Where:
  ARHGDIA,ARHGDIB,ARHGDIG = any of ARHGDIA, ARHGDIB, ARHGDIG
  RHOG GDIs:RHOG:GDP = complex of ARHGDIA,ARHGDIB,ARHGDIG, RHOG:GDP
PMID: 11967128, 8939998, 19581409, 11689693

Step 6. RHOG binds effectors at the plasma membrane
Reaction: RHOG:GTP [plasma membrane] + RHOG plasma membrane effectors [cytosol] → RHOG:GTP:RHOG plasma membrane effectors [plasma membrane]
Where:
  RHOG plasma membrane effectors = any of DOCK1, DOCK2, DOCK3, DOCK4, IQGAP2 dimer, MAP3K11, PLEKHG3, PLD1, ARFGAP3, CAV1, CDC42, CDC42EP1, CYFIP1, DEPDC1B, DIAPH3, DOCK5, DSG2, ELMO2, EPHA2, ERBIN, A0A8I3NEA6, ITGB1, GARRE1, LAMTOR1, MCAM, MPP7, NDUFS3, PAK2 dimer, PAK4, RAB7A(1-207), SHMT2, STBD1, TFRC(1-760), VAMP3, VANGL1
  IQGAP2 dimer = complex of 2 IQGAP2
  DIAPH3 (as a complex) = complex of 2 DIAPH3
  PAK2 dimer = complex of 2 PAK2
  RHOG:GTP:RHOG plasma membrane effectors = complex of RHOG:GTP, RHOG plasma membrane effectors
PMID: 31871319, 24659802, 22734669, 16339170, 12376551, 20679435, 17027967

Members (73): A0A8I3NEA6, A0A8I3P9Q7, ANKLE2, ARFGAP3, ARHGAP1, ARHGAP21, ARHGAP32, ARHGAP35, ARHGAP39, ARHGAP5, ARHGDIA, ARHGDIB, ARHGDIG, ARHGEF16, ARHGEF26, ARHGEF5, CAV1, CDC42, CDC42EP1, CYFIP1, DEPDC1B, DIAPH3, DOCK1, DOCK2, DOCK3, DOCK4, DOCK5, DSG2, ELMO2, EMD, EPHA2, ERBIN, ESYT1, GARRE1, IQGAP2, ITGB1, ITSN1, KALRN, KTN1, LAMTOR1, LBR, LETM1, LMAN1, MAP3K11, MCAM, MCF2, MCF2L, MPP7, NDUFA5, NDUFS3, OPHN1, PAK2, PAK4, PGRMC2, PIK3R1, PLD1, PLEKHG3, PREX1, RAB7A, RBM39, RHOG, SHMT2, STBD1, STX5, TFRC, VAMP3, VANGL1, VAPB, VAV1, VAV2, VAV3, VRK2, YKT6